A KEGG organism pathway
Organism: Marinibacterium sp. SX1 (Prokaryotes > Bacteria > Alphaproteobacteria > Marinibacterium)
The steps and any description are KEGG's general ones. This genome's genes are matched to them by orthology.
Only part of this genome's gene assignments is listed here.

Reactions
  3-Indoleacetonitrile => (Indol-3-yl)acetamide. (Indol-3-yl)acetamide <=> 3-Indoleacetonitrile + H2O (R04020, EC 4.2.1.84). Catalysed by nitrile hydratase subunit alpha: nthA (ACK3BB_17760); nitrile hydratase subunit beta: nthB (ACK3BB_17755).
  2-Oxoadipate => Glutaryl-CoA. 2-Oxoadipate + CoA + NAD+ <=> Glutaryl-CoA + CO2 + NADH + H+ (R01933, EC 1.2.1.-). Catalysed by dihydrolipoyl dehydrogenase: lpdA (ACK3BB_15415), lpdA (ACK3BB_20320); 2-oxoglutarate dehydrogenase E2 component (dihydrolipoamide succinyltransferase): odhB (ACK3BB_20310).

This pathway is Tryptophan metabolism - Marinibacterium sp. SX1.
KEGG pathway masx00380
Class: Metabolism > Amino acid metabolism
